Assembly of pre-replication complex

Organism: Zea mays ver5
Source: Plant Reactome R-ZMY-9640882

Inferred computationally, by protein orthology, from the curated rice pathway; names of forms and residue numbers follow that pathway's proteins.

Part of: G1/S transition

Steps (the source gives no order; links and order are inferred where one step's product is used by another):

Step 1: Binding of ORC at replication origin
Reaction: ATP + ORC1-6 + origin of replication -> Origin of replication:ORC1-6
Takes place in: nucleoplasm
Where:
  ORC1-6 = complex of Homologues of ORC1, Zm00001eb248940, Zm00001eb031810, Zm00001eb156550, Zm00001eb214490, Zm00001eb328260
  Homologues of ORC1 = any of Zm00001eb374440, Zm00001eb278360
  Origin of replication:ORC1-6 = complex of ORC1-6, origin of replication
Followed by: step 2

Step 2: Recruitment of Cdc6 and CDT1
Reaction: CDT1 + Homologues of CDC6 + Origin of replication:ORC1-6 -> ORC:origin:CDT1:Cdc6
Takes place in: nucleoplasm
Where:
  CDT1 = any of Zm00001eb377000, Homologues of CDT1
  Homologues of CDT1 = any of Zm00001eb044980, Zm00001eb432300, Zm00001eb068330
  Homologues of CDC6 = any of Zm00001eb147490, Zm00001eb367100
  ORC:origin:CDT1:Cdc6 = complex of CDT1, Homologues of CDC6, Origin of replication:ORC1-6
Followed by: step 3

Step 3: Loading of MCM2-7
Reaction: MCM2-7 + ATP + ORC:origin:CDT1:Cdc6 -> ADP + Pre-RC + CDT1
Takes place in: nucleoplasm
Where:
  MCM2-7 = complex of Zm00001eb169610, Homologues of MCM3, Homologues of MCM4, Zm00001eb257900, Homologues of MCM6, Homologues of MCM7
  Homologues of MCM3 = any of Zm00001eb351990, Zm00001eb290510
  Homologues of MCM4 = any of Zm00001eb162700, Zm00001eb342080
  Homologues of MCM6 = any of Zm00001eb284360, Zm00001eb350340
  Homologues of MCM7 = any of Zm00001eb028400, Zm00001eb137000
  Pre-RC = complex of 2 MCM2-7, ORC1-6, Homologues of CDC6
Followed by: step 2
Leads on, in another pathway, to: Displacement of CDC6 from pre-replication complex (in Activation of pre-replication complex); MCM2-7 mediated fork unwinding (in DNA replication Initiation)

Participating genes (23): Zm00001eb028400, Zm00001eb031810, Zm00001eb044980, Zm00001eb068330, Zm00001eb137000, Zm00001eb147490, Zm00001eb156550, Zm00001eb162700, Zm00001eb169610, Zm00001eb214490, Zm00001eb248940, Zm00001eb257900, Zm00001eb278360, Zm00001eb284360, Zm00001eb290510, Zm00001eb328260, Zm00001eb342080, Zm00001eb350340, Zm00001eb351990, Zm00001eb367100, Zm00001eb374440, Zm00001eb377000, Zm00001eb432300